# Photosynthesis > photophosphorylation > photosystem II > photosynthetic acclimation > non-photochemical quenching (NPQ) > qE/qZ-type quenching > pH-sensor protein (PsbS)

Organism: Schrenkiella parvula
Source: MapMan bin assignment (PLAZA 5.0)

Genes assigned to this bin (1):
- Sp1g33560

Identifier: 1.1.1.5.3.1.1
Parent bin: Photosynthesis > photophosphorylation > photosystem II > photosynthetic acclimation > non-photochemical quenching (NPQ) > qE/qZ-type quenching
